# Enterobacter roggenkampii Ek140

Carbohydrate-active enzymes of this genome, by CAZy family (locus or protein name [GenBank protein]).
Taxonomy ID: 1812935
Lineage: cellular organisms; Bacteria; Pseudomonadati; Pseudomonadota; Gammaproteobacteria; Enterobacterales; Enterobacteriaceae; Enterobacter; Enterobacter cloacae complex
Glycoside Hydrolases (GH) in 68 proteins; GlycosylTransferases (GT) in 43 proteins; Carbohydrate Esterases (CE) in 5 proteins; Carbohydrate-Binding Modules (CBM) in 12 proteins

GH1 (6): MUY32_15725 (AscB) [UQQ40453.1]; MUY32_18505 [UQQ40965.1]; MUY32_17235 [UQQ40737.1]; MUY32_19260 [UQQ41104.1]; MUY32_00200 [UQQ41948.1]; MUY32_07110 [UQQ43208.1]
GH2 (3): MUY32_19910 (LacZ) [UQQ41216.1]; MUY32_11820 [UQQ44086.1]; MUY32_05300 [UQQ42881.1]
GH3 (3): MUY32_15685 (BglX) [UQQ40445.1]; MUY32_09665 [UQQ43682.1]; MUY32_08710 (NagZ) [UQQ44157.1]
GH4 (3): MUY32_00075 [UQQ41924.1]; MUY32_17565 [UQQ40801.1]; MUY32_09475 [UQQ43649.1]
GH8 (2): MUY32_22610 [UQQ44280.1]; MUY32_22560 (BcsZ) [UQQ44278.1]
GH13 (6): MUY32_11725 (TreY) [UQQ44068.1]; MUY32_14785 (AmyA) [UQQ44211.1]; MUY32_12620 [UQQ44189.1]; MUY32_01060 [UQQ42102.1]; MUY32_02685 (TreC) [UQQ42397.1]; MUY32_11270 [UQQ43984.1]
GH18 (1): MUY32_09315 [UQQ43618.1]
GH18+CBM5+CBM5 (1): MUY32_07505 [UQQ43284.1]
GH19 (1): MUY32_09110 [UQQ43579.1]
GH19+CBM73 (1): MUY32_07515 [UQQ43286.1]
GH20 (1): MUY32_02705 [UQQ42400.1]
GH23 (6): MUY32_03400 (SltY) [UQQ42525.1]; MUY32_12995 [UQQ39966.1]; MUY32_17700 (MltF) [UQQ40828.1]; MUY32_07510 (IagB) [UQQ43285.1]; MUY32_19525 (MltC) [UQQ44248.1]; MUY32_13950 (EmtA) [UQQ40135.1]
GH23+CBM50+CBM50 (1): MUY32_04405 (MltD) [UQQ42709.1]
GH24 (4): MUY32_13090 [UQQ39983.1]; MUY32_22495 (fragment) [UQQ41681.1]; MUY32_16150 [UQQ40535.1]; MUY32_04755 [UQQ42775.1]
GH31 (3): MUY32_00560 (YicI) [UQQ42007.1]; MUY32_07135 [UQQ43213.1]; MUY32_23445 [UQQ41840.1]
GH32 (2): MUY32_15575 [UQQ40424.1]; MUY32_11880 [UQQ44097.1]
GH33 (1): MUY32_12935 [UQQ39954.1]
GH36 (1): MUY32_23320 [UQQ41815.1]
GH37 (2): MUY32_22480 [UQQ41678.1]; MUY32_13930 [UQQ40131.1]
GH38 (1): MUY32_06570 (MngB) [UQQ43111.1]
GH43 (1): MUY32_03935 [UQQ42625.1]
GH43+CBM91 (1): MUY32_02780 [UQQ42413.1]
GH65 (1): MUY32_12585 [UQQ39891.1]
GH73 (2): MUY32_08580 (FlgJ) [UQQ43484.1]; MUY32_01065 [UQQ42103.1]
GH77 (1): MUY32_22005 (MalQ) [UQQ41591.1]
GH102 (1): MUY32_18900 (MltA) [UQQ41042.1]
GH103 (1): MUY32_18425 (MltB) [UQQ40950.1]
GH186 (2): MUY32_08425 (MdoG) [UQQ43453.1]; MUY32_11335 [UQQ43995.1]
GHnc (4): MUY32_04710 [UQQ42766.1]; MUY32_24025 [UQQ44400.1]; MUY32_00105 [UQQ41930.1]; MUY32_08665 (YceG) [UQQ43501.1]
GT2 (12): MUY32_04740 [UQQ42772.1]; MUY32_11790 [UQQ44080.1]; MUY32_15385 (WcaA) [UQQ40386.1]; MUY32_15250 [UQQ40365.1]; MUY32_19645 (PgaC) [UQQ41171.1]; MUY32_00860 [UQQ42065.1]; MUY32_22150 [UQQ41618.1]; MUY32_00810 [UQQ42055.1]; MUY32_15365 (WcaE) [UQQ40383.1]; MUY32_08430 (MdoH) [UQQ43454.1]; MUY32_22225 (ArnC) [UQQ44273.1]; MUY32_00790 [UQQ42051.1]
GT4 (7): MUY32_15310 (WcaL) [UQQ40372.1]; MUY32_15255 [UQQ40366.1]; MUY32_00820 [UQQ42057.1]; MUY32_15340 (WcaI) [UQQ40378.1]; MUY32_00495 [UQQ41999.1]; MUY32_00825 [UQQ42058.1]; MUY32_00515 [UQQ42003.1]
GT5 (1): MUY32_22045 (GlgA) [UQQ44271.1]
GT9 (3): MUY32_00835 (RfaC) [UQQ42060.1]; MUY32_00830 (RfaQ) [UQQ42059.1]; MUY32_00840 (RfaF) [UQQ42061.1]
GT19 (1): MUY32_04255 (LpxB) [UQQ42686.1]
GT20 (1): MUY32_14560 (OtsA) [UQQ40248.1]
GT26 (1): MUY32_22895 (RffM) [UQQ41742.1]
GT28 (1): MUY32_03835 (MurG) [UQQ42605.1]
GT30 (1): MUY32_00795 (WaaA) [UQQ42052.1]
GT35 (2): MUY32_22010 (MalP) [UQQ41592.1]; MUY32_22040 (GlgP) [UQQ41598.1]
GT41 (1): MUY32_14755 [UQQ44209.1]
GT51 (4): MUY32_17550 (PbpC) [UQQ40798.1]; MUY32_21915 (MrcA) [UQQ41573.1]; MUY32_04100 (MrcB) [UQQ42655.1]; MUY32_21045 (MtgA) [UQQ41416.1]
GT56 (1): MUY32_22905 [UQQ41744.1]
GT83 (1): MUY32_22210 (ArnT) [UQQ41630.1]
GT119 (2): MUY32_03830 (FtsW) [UQQ42604.1]; MUY32_06220 (MrdB) [UQQ43053.1]
GT120 (1): MUY32_22900 (WzyE) [UQQ41743.1]
GT122 (1): MUY32_15260 [UQQ40367.1]
GT137 (1): MUY32_00500 [UQQ42000.1]
GTnc (1): MUY32_15375 (WcaC) [UQQ40384.1]
CE4 (1): MUY32_08115 (PuuE) [UQQ43397.1]
CE8 (1): MUY32_06820 [UQQ43150.1]
CE9 (1): MUY32_06375 (NagA) [UQQ43075.1]
CE11 (1): MUY32_03865 (LpxC) [UQQ42611.1]
CEnc (1): MUY32_09480 (ChbG) [UQQ43650.1]
CBM34+GH13 (1): MUY32_04975 (MalZ) [UQQ42818.1]
CBM48+GH13 (4): MUY32_11720 (GlgX) [UQQ44067.1]; MUY32_22055 (GlgX) [UQQ41600.1]; MUY32_22060 (GlgB) [UQQ41601.1]; MUY32_11730 (TreZ) [UQQ44069.1]
CBM50 (3): MUY32_18660 (NlpD) [UQQ40995.1]; MUY32_14295 (MepM) [UQQ40201.1]; MUY32_19195 [UQQ41092.1]